# Starch and sucrose metabolism - Mycoplasmopsis canis PG 14
KEGG pathway mck00500
Organism: Mycoplasmopsis canis PG 14 (Prokaryotes > Bacteria > Mycoplasmatota > Mycoplasmopsis)
Derived from the reference map by orthology, which does not show that the pathway is active here.
Class: Metabolism > Carbohydrate metabolism

Reactions:
* Starch => D-Glucose 1-phosphate. Starch + Orthophosphate <=> Amylose + D-Glucose 1-phosphate (R02111, EC 2.4.1.1). Catalysed by pullulanase: AXW82_02400.
* D-Glucose => D-Glucose 6-phosphate. ATP + D-Glucose <=> ADP + D-Glucose 6-phosphate (R00299, EC 2.7.1.2). Catalysed by glucokinase: AXW82_02495.
* beta-D-Glucose 1-phosphate <=> D-Glucose 6-phosphate (R11310, EC 5.4.2.6). Catalysed by beta-phosphoglucomutase: AXW82_02385.
* D-Glucose 6-phosphate <=> D-Fructose 6-phosphate (R00771, EC 5.3.1.9). Catalysed by glucose-6-phosphate isomerase: AXW82_00755.
* alpha,alpha-Trehalose => alpha,alpha'-Trehalose 6-phosphate. alpha,alpha-Trehalose + Protein N(pi)-phospho-L-histidine <=> alpha,alpha'-Trehalose 6-phosphate + Protein histidine (R02780, EC 2.7.1.201). Catalysed by sugar PTS system EIIA component: AXW82_02265.
* Starch <=> Dextrin + Maltose (R02112, EC 3.2.1.1). Catalysed by alpha-amylase: AXW82_02425, AXW82_02470.
* Maltose => Maltose 6'-phosphate. Protein N(pi)-phospho-L-histidine + Maltose <=> Protein histidine + Maltose 6'-phosphate (R04111, EC 2.7.1.208). Catalysed by sugar PTS system EIIA component: AXW82_02265.
* Dextrin => D-Glucose. Dextrin + H2O <=> D-Glucose + Dextrin (R01791, EC 3.2.1.10). Catalysed by oligo-1,6-glucosidase: AXW82_02395.
* Maltodextrin => Maltose. Maltodextrin + H2O <=> Maltose (R11262, EC 3.2.1.1). Catalysed by alpha-amylase: AXW82_02425, AXW82_02470.
* Sucrose => D-Glucose + D-Fructose. Sucrose + H2O <=> D-Fructose + D-Glucose (R00801, EC 3.2.1.10). Catalysed by oligo-1,6-glucosidase: AXW82_02395.
* Isomaltose => D-Glucose. Isomaltose + H2O <=> alpha-D-Glucose + D-Glucose (R01718, EC 3.2.1.10). Catalysed by oligo-1,6-glucosidase: AXW82_02395.
